EMBL GEMs Streptomyces qinglanensis CGMCC 4 6825: Vitamins and Cofactor Biosynthesis
Organism: Streptomyces qinglanensis CGMCC 4 6825
10 reactions and 9 genes.
The model file names no subsystems; reactions are grouped by the subsystem or pathway that their identifiers have in BiGG, VMH, KEGG or MetaCyc, so a group may be only a fragment of its pathway.

- CoA + H2O => 2 H+ + Pantetheine 4'-phosphate + Adenosine 3',5'-bisphosphate in the cytosol. Acyl Carrier Protein Synthase (EC 3.6.1.-), encoded by WP_075002772.1.
- Chorismate + H+ + IMP + Phosphoenolpyruvate => CO2 + 2 Phosphate + Pyruvate + Futalosine in the cytosol. Futalosine synthase, encoded by WP_075003495.1.
- H2O + Futalosine => Hypoxanthine + De-hypoxanthine futalosine in the cytosol. Futalosine hydrolase (EC 3.2.2.26), encoded by WP_079172063.1.
- 2 S-Adenosyl-L-methionine + 2 Flavodoxin reduced + De-hypoxanthine futalosine => 2 5'-Deoxyadenosine + 2 Flavodoxin semi oxidized + 2 L-Methionine + Cyclic de-hypoxanthine futalosine in the cytosol. Dehypoxanthinylfutalosine cyclase, encoded by WP_075003494.1 or WP_075003515.1.
- Cyclic de-hypoxanthine futalosine => 1,4-Dihydroxy-2-naphthoate + D-Glyceraldehyde in the cytosol. 1,4-dihydroxy-6-naphthoate synthase, encoded by WP_075002618.1.
- 4-Amino-5-hydroxymethyl-2-methylpyrimidine + CTP => 4-Amino-2-methyl-5-phosphomethylpyrimidine + CDP + H+ in the cytosol. Hydroxymethylpyrimidine kinase (CTP), encoded by WP_075002484.1.
- 4-Amino-5-hydroxymethyl-2-methylpyrimidine + UTP => 4-Amino-2-methyl-5-phosphomethylpyrimidine + H+ + UDP in the cytosol. Hydroxymethylpyrimidine kinase (UTP), encoded by WP_075002484.1.
- 4-Amino-5-hydroxymethyl-2-methylpyrimidine + GTP => 4-Amino-2-methyl-5-phosphomethylpyrimidine + GDP + H+ in the cytosol. Hydroxymethylpyrimidine kinase (GTP), encoded by WP_075002484.1.
- 2-C-methyl-D-erythritol 2,4-cyclodiphosphate + H+ + Ferredoxin (reduced form 4:2) => 1-hydroxy-2-methyl-2-(E)-butenyl 4-diphosphate + H2O + Ferredoxin (oxidized form 4:2) in the cytosol. 2C-methyl-D-erythritol 2,4 cyclodiphosphate dehydratase, encoded by WP_075002544.1.
- D-4'-Phosphopantothenate + CTP + L-Cysteine => N-((R)-4-Phosphopantothenoyl)-L-cysteine + CDP + H+ + Phosphate in the cytosol. Phosphopantothenate-cysteine ligase (EC 6.3.2.5), encoded by WP_075002923.1.